XMP biosynthesis via de novo pathway in Tepidimonas aquatica

Class: Purine metabolism. Proteins placed by automatic annotation (unreviewed entries).

Sub-pathway: XMP from IMP
Step 1 of 1: IMP dehydrogenase (EC 1.1.1.205). Genes: guaB_3 (Taqua_01386, A0A554WM79)
  IMP + NAD(+) + H2O = XMP + NADH + H(+) [RHEA:11708]
